A KEGG organism pathway
Organism: Streptomyces rochei (Prokaryotes > Bacteria > Actinomycetota > Streptomyces)
The steps and any description are KEGG's general ones. This genome's genes are matched to them by orthology.

[Reaction sequence 1 (genes listed for only part of it)]
(1) Pyruvate => (R)-2-Methylmalate. Reaction R07399. No gene is listed for this step.
(2) (R)-2-Methylmalate <=> 2-Methylmaleate. (R)-2-Methylmalate <=> 2-Methylmaleate + H2O (R03896, EC 4.2.1.35). Catalysed by 3-isopropylmalate/(R)-2-methylmalate dehydratase large subunit: SRO_2271; 3-isopropylmalate/(R)-2-methylmalate dehydratase small subunit: SRO_2270.
(3) 2-Methylmaleate <=> D-erythro-3-Methylmalate. 2-Methylmaleate + H2O <=> D-erythro-3-Methylmalate (R03898, EC 4.2.1.35). Catalysed by 3-isopropylmalate/(R)-2-methylmalate dehydratase large subunit: SRO_2271; 3-isopropylmalate/(R)-2-methylmalate dehydratase small subunit: SRO_2270.
(4) D-erythro-3-Methylmalate <=> 2-Oxobutanoate. 2-Oxobutanoate + CO2 + NADH + H+ <=> D-erythro-3-Methylmalate + NAD+ (R00994, EC 1.1.1.85). Catalysed by 3-isopropylmalate dehydrogenase: SRO_2308.

[Further reactions]
Pyruvate => Parapyruvate. Parapyruvate <=> 2 Pyruvate (R00008, EC 4.1.3.17). Catalysed by 4-hydroxy-4-methyl-2-oxoglutarate aldolase: SRO_3989.
Pyruvate => (S)-2-Acetolactate. (S)-2-Acetolactate + CO2 <=> 2 Pyruvate (R00226, EC 2.2.1.6). Catalysed by acetolactate synthase I/II/III large subunit: SRO_2319, SRO_4702; acetolactate synthase I/III small subunit: SRO_2318.
L-threo-3-Methylaspartate <=> L-Glutamate (R00262, EC 5.4.99.1). Catalysed by methylaspartate mutase sigma subunit: SRO_1517, SRO_1560, SRO_6327; methylaspartate mutase epsilon subunit: SRO_1514, SRO_1559, SRO_6326.
Itaconate <=> Itaconyl-CoA. ATP + Itaconate + CoA <=> ADP + Orthophosphate + Itaconyl-CoA (R02404, EC 6.2.1.5). Catalysed by succinyl-CoA synthetase alpha subunit: SRO_2941; succinyl-CoA synthetase beta subunit: SRO_2942.
Itaconyl-CoA <=> Itaconate. Succinyl-CoA + Itaconate <=> Succinate + Itaconyl-CoA (R02407, EC 2.8.3.-). Catalysed by itaconate CoA-transferase: SRO_5753.
(3S)-Citramalyl-CoA <=> Pyruvate. (3S)-Citramalyl-CoA <=> Acetyl-CoA + Pyruvate (R00237, EC 4.1.3.25). Catalysed by (S)-citramalyl-CoA lyase: SRO_1324.
(3S)-Citramalyl-CoA <=> Itaconyl-CoA. (3S)-Citramalyl-CoA <=> Itaconyl-CoA + H2O (R02491, EC 4.2.1.56). Catalysed by itaconyl-CoA hydratase: SRO_1328.
(S)-2-Methylmalate <=> (3S)-Citramalyl-CoA. Succinyl-CoA + (S)-2-Methylmalate <=> Succinate + (3S)-Citramalyl-CoA (R03154, EC 2.8.3.22). Catalysed by itaconate CoA-transferase: SRO_5753.

Name of this pathway: C5-Branched dibasic acid metabolism - Streptomyces rochei
KEGG pathway srj00660
Class: Metabolism > Carbohydrate metabolism
